A KEGG organism pathway
Organism: Candidatus Accumulibacter cognatus (Prokaryotes > Bacteria > Betaproteobacteria > Accumulibacter)
Projected from a reference pathway through KEGG orthologs, so not all of it need apply to this organism.
Only part of this genome's gene assignments is listed here.

Reaction sequence 1 (genes listed for only part of it):
(1) D-Glucose 1-phosphate => UDP-glucose. UTP + D-Glucose 1-phosphate <=> Diphosphate + UDP-glucose (R00289, EC 2.7.7.9). Catalysed by UTP--glucose-1-phosphate uridylyltransferase: galU (HWD57_07605).
(2) UDP-glucose => Amylose. Reaction R00292.
(3) From the substrate of step 1: D-Glucose 1-phosphate => ADP-glucose. Reaction R00948.
(4) ADP-glucose => Amylose. ADP-glucose + Amylose <=> ADP + Amylose (R02421, EC 2.4.1.21). Catalysed by starch synthase: glgA (HWD57_11810).
(5) Amylose <=> Starch (R02110, EC 2.4.1.18). Catalysed by 1,4-alpha-glucan branching enzyme: glgB (HWD57_14520).

Further reactions:
* Starch => Maltodextrin. Starch + n H2O <=> (n+1) Maltodextrin (R11261, EC 3.2.1.68). Catalysed by isoamylase: glgX (HWD57_00350), glgX (HWD57_12115), glgX (HWD57_14515).
* Starch => D-Glucose 1-phosphate. Starch + Orthophosphate <=> Amylose + D-Glucose 1-phosphate (R02111, EC 2.4.1.1). Catalysed by glycogen phosphorylase: HWD57_02165; 4-alpha-glucanotransferase: malQ (HWD57_22475).
* D-Glucose 1-phosphate => CDP-glucose. CTP + D-Glucose 1-phosphate <=> Diphosphate + CDP-glucose (R00956, EC 2.7.7.33). Catalysed by glucose-1-phosphate cytidylyltransferase: rfbF (HWD57_04915).
* D-Glucose => D-Glucose 6-phosphate. ATP + D-Glucose <=> ADP + D-Glucose 6-phosphate (R00299, EC 2.7.1.2). Catalysed by glucokinase: glk (HWD57_14530).
* D-Glucose 6-phosphate <=> D-Fructose 6-phosphate (R00771, EC 5.3.1.9). Catalysed by glucose-6-phosphate isomerase: pgi (HWD57_11825).
* D-Glucose 1-phosphate + ADP-glucose => alpha-Maltose 1-phosphate. ADP-glucose + D-Glucose 1-phosphate <=> ADP + alpha-Maltose 1-phosphate (R11530, EC 2.4.1.342). Catalysed by alpha-maltose-1-phosphate synthase: glgA (HWD57_02155).
* alpha-Maltose 1-phosphate => Amylose. alpha-Maltose 1-phosphate + Amylose(n) <=> Orthophosphate + Amylose(n+2) (R09994, EC 2.4.99.16). Catalysed by starch synthase (maltosyl-transferring): HWD57_02160.
* Maltose => D-Glucose + Amylose. Amylose + n D-Glucose <=> n Maltose (R05196, EC 2.4.1.25). Catalysed by 4-alpha-glucanotransferase: malQ.

Name of this pathway: Starch and sucrose metabolism - Candidatus Accumulibacter cognatus
KEGG pathway acog00500
Class: Metabolism > Carbohydrate metabolism

Modules complete in this genome:
* Glycogen biosynthesis, glucose-1P => glycogen/starch (M00854)
